RNA processing > messenger ribonucleoparticle (mRNP) export > TREX/THO mRNP trafficking complex > mRNA export adaptor activities
Gossypium hirsutum, MapMan bin assignment (PLAZA 5.0)

Identifier: 16.10.1.2
Parent bin: RNA processing > messenger ribonucleoparticle (mRNP) export > TREX/THO mRNP trafficking complex
Child terms with annotated genes: RNA processing > messenger ribonucleoparticle (mRNP) export > TREX/THO mRNP trafficking complex > mRNA export adaptor activities > mRNA-binding adaptor (ALY/Tho4) (11); RNA processing > messenger ribonucleoparticle (mRNP) export > TREX/THO mRNP trafficking complex > mRNA export adaptor activities > UAP56-associated factor (UIEF) (7)

RNA processing > messenger ribonucleoparticle (mRNP) export > TREX/THO mRNP trafficking complex > mRNA export adaptor activities > mRNA-binding adaptor (ALY/Tho4) (11):
Gohir.A05G350000, Gohir.D03G128500, Gohir.A13G228200, Gohir.D13G233800, Gohir.A08G000177, Gohir.A03G039600, Gohir.D01G086000, Gohir.A07G096200, Gohir.A01G101100, Gohir.D04G062500, Gohir.D07G100600

RNA processing > messenger ribonucleoparticle (mRNP) export > TREX/THO mRNP trafficking complex > mRNA export adaptor activities > UAP56-associated factor (UIEF) (7):
- Gohir.A09G190300
- Gohir.D12G238133
- Gohir.D09G185000
- Gohir.D11G024900
- Gohir.D12G237999
- Gohir.A11G025300
- Gohir.A12G236850
